Chlorella Ohadii GEM (fayazsoleymani/c_ohadii_GEM): mangrove triterpenoid biosynthesis
Organism: Chlorella ohadii
4 reactions and 1 gene.

1. cycloartenol synthase (CYCLOARTENOL-SYNTHASE-RXN), EC 5.4.99.8
   (3S)-2,3-epoxy-2,3-dihydrosqualene → cycloartenol  (endoplasmicReticulum)
   Genes: KAI7837939.1

2. lupeol synthase (RXN-111), EC 5.4.99.41
   (3S)-2,3-epoxy-2,3-dihydrosqualene → lupeol  (endoplasmicReticulum)
   Genes: KAI7837939.1

3. beta-amyrin synthase (RXN-7570), EC 5.4.99.39
   (3S)-2,3-epoxy-2,3-dihydrosqualene → beta-amyrin  (endoplasmicReticulum)
   Genes: KAI7837939.1

4. alpha-amyrin synthase (RXN-8434), EC 5.4.99.40
   (3S)-2,3-epoxy-2,3-dihydrosqualene → alpha-amyrin  (endoplasmicReticulum)
   Genes: KAI7837939.1